Tartrate degradation in Tritonibacter litoralis

Class: Carbohydrate acid metabolism. Proteins placed by automatic annotation (unreviewed entries).

Sub-pathway: 2-hydroxy-3-oxosuccinate from L-tartrate
Step 1 of 1: tartrate dehydrogenase (EC 1.1.1.93); tartrate decarboxylase (EC 4.1.1.73); D-malate dehydrogenase (decarboxylating) (EC 1.1.1.83). Genes: GFB49_11850 (A0A843YE10)
  (2R,3R)-tartrate + NAD(+) = 2-hydroxy-3-oxosuccinate + NADH + H(+) [RHEA:15209]
  (2R,3R)-tartrate + H(+) = (R)-glycerate + CO2 [RHEA:13317]
  tartrate + NAD(+) = 2-hydroxy-3-oxosuccinate + NADH + H(+) [RHEA:18853]
  (2R,3S)-tartrate + NAD(+) = 2-hydroxy-3-oxosuccinate + NADH + H(+) [RHEA:16457]
  (R)-malate + NAD(+) = pyruvate + CO2 + NADH [RHEA:18365]
Step 1 of 1: D-malate dehydrogenase (decarboxylating) (EC 1.1.1.83); tartrate decarboxylase (EC 4.1.1.73); tartrate dehydrogenase (EC 1.1.1.93). Genes: GFB49_12325 (A0A843YII1)
  (R)-malate + NAD(+) = pyruvate + CO2 + NADH [RHEA:18365]
  (2R,3R)-tartrate + H(+) = (R)-glycerate + CO2 [RHEA:13317]
  (2R,3S)-tartrate + NAD(+) = 2-hydroxy-3-oxosuccinate + NADH + H(+) [RHEA:16457]
  (2R,3R)-tartrate + NAD(+) = 2-hydroxy-3-oxosuccinate + NADH + H(+) [RHEA:15209]
  tartrate + NAD(+) = 2-hydroxy-3-oxosuccinate + NADH + H(+) [RHEA:18853]
